A KEGG organism pathway
Organism: Neisseria animaloris (Prokaryotes > Bacteria > Betaproteobacteria > Neisseria)
Genes are placed on KEGG's reference pathway by orthology. The organism may not use every step.

Reaction sequence 1 (genes listed for only part of it)
1) Glycine => L-Serine. 5,10-Methylenetetrahydrofolate + Glycine + H2O <=> Tetrahydrofolate + L-Serine (R00945, EC 2.1.2.1). Catalysed by glycine hydroxymethyltransferase: glyA (NCTC12227_00604).
2) L-Serine => Hydroxypyruvate. Reaction R00588. No gene is listed for this step.
3) Hydroxypyruvate => D-Glycerate. D-Glycerate + NAD+ <=> Hydroxypyruvate + NADH + H+ (R01388, EC 1.1.1.29). Catalysed by glycerate dehydrogenase: NCTC12227_01977.
4) D-Glycerate => 2-Phospho-D-glycerate. Reaction R08572. No gene is listed for this step.
5) 2-Phospho-D-glycerate <=> Phosphoenolpyruvate. 2-Phospho-D-glycerate <=> Phosphoenolpyruvate + H2O (R00658, EC 4.2.1.11). Catalysed by enolase 1/2/3: eno (NCTC12227_01589).
6) Phosphoenolpyruvate => Oxaloacetate. Orthophosphate + Oxaloacetate <=> H2O + Phosphoenolpyruvate + CO2 (R00345, EC 4.1.1.31). Catalysed by phosphoenolpyruvate carboxylase: ppc (NCTC12227_00288).
7) Oxaloacetate => (S)-Malate. (S)-Malate + NAD+ <=> Oxaloacetate + NADH + H+ (R00342, EC 1.1.1.37). Catalysed by malate dehydrogenase: mdh (NCTC12227_01070).
8) (S)-Malate => L-Malyl-CoA. Reaction R01256. No gene is listed for this step.
9) L-Malyl-CoA => Glyoxylate. Reaction R00473. No gene is listed for this step.
10) Glyoxylate => Glycine. Reaction R00588. No gene is listed for this step.

Reaction sequence 2 (genes listed for only part of it)
1) 3-Phospho-D-glycerate => 3-Phosphonooxypyruvate. Reaction R01513. No gene is listed for this step.
2) 3-Phosphonooxypyruvate => O-Phospho-L-serine. O-Phospho-L-serine + 2-Oxoglutarate <=> 3-Phosphonooxypyruvate + L-Glutamate (R04173, EC 2.6.1.52). Catalysed by phosphoserine aminotransferase: serC (NCTC12227_01376).
3) O-Phospho-L-serine => L-Serine. O-Phospho-L-serine + H2O <=> L-Serine + Orthophosphate (R00582, EC 3.1.3.3). Catalysed by phosphoserine phosphatase: serB (NCTC12227_01252).

Reaction sequence 3 (genes listed for only part of it)
1) Formaldehyde => Glycerone. Reaction R01440. No gene is listed for this step.
2) Glycerone => Glycerone phosphate. Reaction R01011. No gene is listed for this step.
3) Glycerone phosphate <=> D-Fructose 1,6-bisphosphate. D-Fructose 1,6-bisphosphate <=> Glycerone phosphate + D-Glyceraldehyde 3-phosphate (R01068, EC 4.1.2.13). Catalysed by fructose-bisphosphate aldolase, class II: fbaA (NCTC12227_00095).
4) D-Fructose 1,6-bisphosphate => D-Fructose 6-phosphate. D-Fructose 1,6-bisphosphate + H2O <=> D-Fructose 6-phosphate + Orthophosphate (R00762, EC 3.1.3.11). Catalysed by fructose-1,6-bisphosphatase I: fbp_1 (NCTC12227_00963).

Further reactions
  Acetate <=> Acetyl phosphate. ATP + Acetate <=> ADP + Acetyl phosphate (R00315, EC 2.7.2.1). Catalysed by acetate kinase: ackA (NCTC12227_00735).
  Acetyl phosphate <=> Acetyl-CoA. Acetyl-CoA + Orthophosphate <=> CoA + Acetyl phosphate (R00230, EC 2.3.1.8). Catalysed by phosphate acetyltransferase: pta (NCTC12227_00190).
  (2R)-3-Sulfolactate => 3-Sulfopyruvate. (2R)-3-Sulfolactate + NAD+ <=> 3-Sulfopyruvate + NADH + H+ (R07136, EC 1.1.1.37). Catalysed by malate dehydrogenase: mdh.
  L-Serine => 5,10-Methylenetetrahydromethanopterin. L-Serine + 5,6,7,8-Tetrahydromethanopterin <=> 5,10-Methylenetetrahydromethanopterin + Glycine + H2O (R09099, EC 2.1.2.1). Catalysed by glycine hydroxymethyltransferase: glyA.
  2-Phospho-D-glycerate <=> 3-Phospho-D-glycerate (R01518, EC 5.4.2.11). Catalysed by 2,3-bisphosphoglycerate-dependent phosphoglycerate mutase: gpmA_2 (NCTC12227_02088).
  Pyruvate => Phosphoenolpyruvate. ATP + Pyruvate + H2O <=> AMP + Phosphoenolpyruvate + Orthophosphate (R00199, EC 2.7.9.2). Catalysed by pyruvate, water dikinase: ppsA (NCTC12227_01439).
  S-(Hydroxymethyl)glutathione => S-Formylglutathione. S-(Hydroxymethyl)glutathione + NAD+ <=> S-Formylglutathione + NADH + H+ (R06983, EC 1.1.1.284). Catalysed by S-(hydroxymethyl)glutathione dehydrogenase / alcohol dehydrogenase: adhC (NCTC12227_00838).
  S-Formylglutathione => Formate. S-Formylglutathione + H2O <=> Formate + Glutathione (R00527, EC 3.1.2.12). Catalysed by S-formylglutathione hydrolase: yeiG (NCTC12227_01174).

This pathway is Methane metabolism - Neisseria animaloris.
KEGG pathway nani00680
Class: Metabolism > Energy metabolism
